# Glycosylphosphatidylinositol (GPI)-anchor biosynthesis - Pleurodeles waltl (Iberian ribbed newt)
KEGG pathway pwl00563
Organism: Pleurodeles waltl (Iberian ribbed newt) (Eukaryotes > Animals > Amphibians > Caudata)
Genes are placed on KEGG's reference pathway by orthology. The organism may not use every step.
Class: Metabolism > Glycan biosynthesis and metabolism

[GPI-anchor remodeling (module M00983, complete in this genome)]
Step 1: C22970 => C22971. C22970 + H2O <=> C22971 + Hexadecanoic acid (R13398, EC 3.-.-.-). Catalysed by GPI inositol-deacylase: PGAP1 (138285635).
Step 2: C22971 => C22963. C22971 + H2O <=> C22963 + Ethanolamine phosphate (R13399, EC 3.1.-.-). Catalysed by ethanolamine phosphate phosphodiesterase: MPPE1 (138282341).
Step 3: C22963 => C22964. C22963 + H2O <=> C22964 + Unsaturated fatty acid (R13394, EC 3.1.1.-). Catalysed by post-GPI attachment to proteins factor 3: PGAP3 (138299280).
Step 4: C22964 => C22965. C22964 + Stearoyl-CoA <=> C22965 + CoA (R13396, EC 2.3.1.-). Catalysed by post-GPI attachment to proteins factor 2: PGAP2 (138249710).

[GPI-anchor biosynthesis, core oligosaccharide (module M00065, partly present)]
Step 1: 1-Phosphatidyl-D-myo-inositol => (GlcNAc)1 (Ino-P)1. UDP-N-acetyl-D-glucosamine + 1-Phosphatidyl-D-myo-inositol <=> UDP + G00143 (R05916, EC 2.4.1.198). Catalysed by phosphatidylinositol N-acetylglucosaminyltransferase subunit A: PIGA (138250264); phosphatidylinositol N-acetylglucosaminyltransferase subunit H: PIGH (138260389); phosphatidylinositol N-acetylglucosaminyltransferase subunit C: PIGC (138293017); phosphatidylinositol N-acetylglucosaminyltransferase subunit Q: PIGQ (138261423); phosphatidylinositol N-acetylglucosaminyltransferase subunit P: PIGP (138248708); dolichol phosphate-mannose biosynthesis regulatory protein: DPM2 (138299026); phosphatidylinositol N-acetylglucosaminyltransferase subunit Y: PIGY (138290597).
Step 2: (GlcNAc)1 (Ino-P)1 => (GlcN)1 (Ino-P)1. Reaction R05917. No gene is listed for this step.
Step 3: (GlcN)1 (Ino-P)1 => (GlcN)1 (Ino(acyl)-P)1. Reaction R05918. No gene is listed for this step.
Step 4: (GlcN)1 (Ino(acyl)-P)1 => (GlcN)1 (Ino(acyl)-P)1 (Man)1. Dolichyl phosphate D-mannose + G00145 <=> Dolichyl phosphate + G00146 (R05919, EC 2.4.1.-). Catalysed by GPI mannosyltransferase 1 subunit M: PIGM (138280231); GPI mannosyltransferase 1 subunit X: PIGX (138265679).
Step 5: (GlcN)1 (Ino(acyl)-P)1 (Man)1 <=> (GlcN)1 (Ino(acyl)-P)1 (Man)2. G00146 + Dolichyl phosphate D-mannose <=> G13128 + Dolichyl phosphate (R12350, EC 2.4.1.-). Catalysed by GPI mannosyltransferase 2: PIGV (138284850).
Step 6: (GlcN)1 (Ino(acyl)-P)1 (Man)2 <=> (GlcN)1 (Ino(acyl)-P)1 (Man)2 (EtN)1 (P)1. G13128 + Phosphatidylethanolamine <=> G00148 + 1,2-Diacyl-sn-glycerol (R12351, EC 2.7.-.-). Catalysed by GPI ethanolamine phosphate transferase 1: PIGN (138280550).
Step 7: (GlcN)1 (Ino(acyl)-P)1 (Man)2 (EtN)1 (P)1 => (GlcN)1 (Ino(acyl)-P)1 (Man)3 (EtN)1 (P)1. Dolichyl phosphate D-mannose + G00148 <=> Dolichyl phosphate + G00149 (R05922, EC 2.4.1.-). Catalysed by GPI mannosyltransferase 3: PIGB (138284046).
Step 8: (GlcN)1 (Ino(acyl)-P)1 (Man)3 (EtN)1 (P)1 => (GlcN)1 (Ino(acyl)-P)1 (Man)3 (EtN)2 (P)2. Phosphatidylethanolamine + G00149 <=> 1,2-Diacyl-sn-glycerol + G13044 (R08107, EC 2.7.-.-). Catalysed by GPI ethanolamine phosphate transferase 2/3 subunit F: PIGF (138295619); GPI ethanolamine phosphate transferase 3 subunit O: PIGO (138264166).
Step 9: (GlcN)1 (Ino(acyl)-P)1 (Man)3 (EtN)2 (P)2 => (GlcN)1 (Ino(acyl)-P)1 (Man)3 (EtN)3 (P)3. Phosphatidylethanolamine + G13044 <=> 1,2-Diacyl-sn-glycerol + G13152 (R12702, EC 2.7.-.-). Catalysed by GPI ethanolamine phosphate transferase 2/3 subunit F: PIGF; ethanolamine phosphate transferase 2 subunit G: PIGG (138297270).

[Further reactions]
- (GlcN)1 (Ino-P)1 => 6-(alpha-D-glucosaminyl)-1D-myo-inositol. G00144 + H2O <=> 6-(alpha-D-glucosaminyl)-1D-myo-inositol + Phosphatidate (R06623, EC 3.1.4.50). Catalysed by glycosylphosphatidylinositol phospholipase D: GPLD1 (138273341).
- Dolichyl phosphate D-mannose + (GlcN)1 (Ino(acyl)-P)1 (Man)3 (EtN)1 (P)1 => (GlcN)1 (Ino(acyl)-P)1 (Man)4 (EtN)1 (P)1. Dolichyl phosphate D-mannose + G00149 <=> Dolichyl phosphate + G00140 (R07129, EC 2.4.1.-). Catalysed by GPI mannosyltransferase 4: PIGZ (138265439).
- (GlcN)1 (Ino(acyl)-P)1 (Man)4 (EtN)1 (P)1 + Phosphatidylethanolamine => (GlcN)1 (Ino(acyl)-P)1 (Man)4 (EtN)2 (P)2. Phosphatidylethanolamine + G00140 <=> 1,2-Diacyl-sn-glycerol + G00141 (R05923, EC 2.7.-.-). Catalysed by GPI ethanolamine phosphate transferase 2/3 subunit F: PIGF; GPI ethanolamine phosphate transferase 3 subunit O: PIGO.
- (GlcN)1 (Ino(acyl)-P)1 (Man)4 (EtN)2 (P)2 + Phosphatidylethanolamine => (GlcN)1 (Ino(acyl)-P)1 (Man)4 (EtN)3 (P)3. Phosphatidylethanolamine + G00141 <=> 1,2-Diacyl-sn-glycerol + G00151 (R05924, EC 2.7.-.-). Catalysed by GPI ethanolamine phosphate transferase 2/3 subunit F: PIGF; ethanolamine phosphate transferase 2 subunit G: PIGG.
- C22972 => Hexadecanoic acid + C22966. C22972 + H2O <=> C22966 + Hexadecanoic acid (R12687, EC 3.-.-.-). Catalysed by GPI inositol-deacylase: PGAP1.
- C22966 => C22967. C22966 + H2O <=> C22967 + Unsaturated fatty acid (R13395, EC 3.1.1.-). Catalysed by post-GPI attachment to proteins factor 3: PGAP3.

[Other genes on the map]
- GPAA1 (138282942): GPI-anchor transamidase subunit GAA1 [K05289]
- PIGK (138293177): GPI-anchor transamidase subunit K [K05290]
- PIGS (138285793): GPI-anchor transamidase subunit S [K05291]
- PIGT (138304133): GPI-anchor transamidase subunit T [K05292]
- PIGU (138304083): GPI-anchor transamidase subunit U [K05293]

[Modules complete in this genome]
- GPI-anchor remodeling (M00983)
